Pathway: Tyrosine metabolism - Planctobacterium marinum
KEGG pathway pmaw00350
Organism: Planctobacterium marinum (Prokaryotes > Bacteria > other Gammaproteobacteria > Planctobacterium)
Genes are placed on KEGG's reference pathway by orthology. The organism may not use every step.
Only part of this genome's gene assignments is listed here.
Class: Metabolism > Amino acid metabolism

[Tyrosine degradation, tyrosine => homogentisate (module M00044, partly present)]
1. L-Tyrosine <=> 3-(4-Hydroxyphenyl)pyruvate. L-Tyrosine + 2-Oxoglutarate <=> 3-(4-Hydroxyphenyl)pyruvate + L-Glutamate (R00734, EC 2.6.1.1, 2.6.1.9). Catalysed by aspartate aminotransferase: aspC (MACH26_15130); histidinol-phosphate aminotransferase: hisC (MACH26_12860).
2. 3-(4-Hydroxyphenyl)pyruvate => Homogentisate. 3-(4-Hydroxyphenyl)pyruvate + Oxygen <=> Homogentisate + CO2 (R02521, EC 1.13.11.27). Catalysed by 4-hydroxyphenylpyruvate dioxygenase: MACH26_26160.
3. Homogentisate => 4-Maleylacetoacetate. Reaction R02519.
4. 4-Maleylacetoacetate <=> 4-Fumarylacetoacetate (R03181, EC 5.2.1.2). Catalysed by maleylacetoacetate isomerase: maiA (MACH26_12490).
5. 4-Fumarylacetoacetate => Acetoacetate + Fumarate. Acetoacetate + Fumarate <=> 4-Fumarylacetoacetate + H2O (R01364, EC 3.7.1.2). Catalysed by fumarylacetoacetate (FAA) hydrolase: MACH26_26140.

[Further reactions]
  5-Carboxymethyl-2-hydroxymuconate <=> 5-Carboxy-2-oxohept-3-enedioate (R04379, EC 5.3.3.10). Catalysed by 5-carboxymethyl-2-hydroxymuconate isomerase: MACH26_02330.
  3,4-Dihydroxyphenylethyleneglycol <=> 3,4-Dihydroxymandelaldehyde. 3,4-Dihydroxyphenylethyleneglycol + NAD+ <=> 3,4-Dihydroxymandelaldehyde + NADH + H+ (R04880, EC 1.1.1.1). Catalysed by S-(hydroxymethyl)glutathione dehydrogenase / alcohol dehydrogenase: frmA (MACH26_04880).
